Oxidative phosphorylation in Halosaccharopolyspora lacisalsi

Class: Energy metabolism. Proteins placed by automatic annotation (unreviewed entries).

Member: cytochrome-c oxidase (EC 7.1.1.9). Genes: FHX42_000409 (A0A839DQ20), FHX42_004597 (A0A839E1R9)
  4 Fe(II)-[cytochrome c] + O2 + 8 H(+)(in) = 4 Fe(III)-[cytochrome c] + 2 H2O + 4 H(+)(out) [RHEA:11436]
